# Protein biosynthesis > ribosome biogenesis > small ribosomal subunit (SSU) > SSU proteome > component RPS30

Organism: Tripterygium wilfordii
Source: MapMan bin assignment (PLAZA 5.0)

Genes assigned to this bin (4):
- TWI32G1051
- TWI34G0636
- TWI63G1204
- TWI75G0230

Identifier: 17.1.3.1.32
Parent bin: Protein biosynthesis > ribosome biogenesis > small ribosomal subunit (SSU) > SSU proteome
